Riboflavin biosynthesis in Monilinia fructicola

Class: Cofactor biosynthesis. Proteins placed by automatic annotation (unreviewed entries).

Sub-pathway: 2-hydroxy-3-oxobutyl phosphate from D-ribulose 5-phosphate
Step 1 of 1: 3,4-dihydroxy-2-butanone-4-phosphate synthase (EC 4.1.99.12). Genes: EYC84_008171 (A0A5M9JI96)
  D-ribulose 5-phosphate = (2S)-2-hydroxy-3-oxobutyl phosphate + formate + H(+) [RHEA:18457]

Sub-pathway: riboflavin from 2-hydroxy-3-oxobutyl phosphate and 5-amino-6-(D-ribitylamino)uracil
Step 1 of 2: 6,7-dimethyl-8-ribityllumazine synthase (EC 2.5.1.78). Genes: EYC84_006581 (A0A5M9K8B4)
  (2S)-2-hydroxy-3-oxobutyl phosphate + 5-amino-6-(D-ribitylamino)uracil = 6,7-dimethyl-8-(1-D-ribityl)lumazine + phosphate + 2 H2O + H(+) [RHEA:26152]
